# Polyamine metabolism > putrescine > degradation > diamine oxidase

Organism: Arabidopsis thaliana
Source: MapMan bin assignment (Mercator4 X4, Ensembl Plants 39)

Genes assigned to this bin (7):
- AO1
- AT1G31670 (Copper amine oxidase family protein)
- AT1G31690 (Copper amine oxidase family protein)
- AT1G31710 (Copper amine oxidase family protein)
- AT3G43670 (Copper amine oxidase family protein)
- AT4G12280 (copper amine oxidase family protein)
- AT4G12290 (Copper amine oxidase family protein)

Identifier: 8.1.2.1
Parent bin: Polyamine metabolism > putrescine > degradation
